methionine biosynthesis II

Organism: Oryza sativa japonica Nipponbare
Source: RiceCyc 3.0 (computationally predicted pathway/genome database)

Identifier: PWY-702
Synonyms: methionine biosynthesis from homoserine II
Pathway class: Methionine Biosynthesis
Part of: superpathway of lysine, threonine and methionine biosynthesis II
Linked pathways: homoserine -> homoserine biosynthesis
Expected taxonomic range: Embryophyta
Evidence: computational

Steps:
1. homoserine + ATP => O-phospho-L-homoserine + ADP (EC 2.7.1.39; HOMOSERKIN-RXN)
   enzyme: ATP-dependent Clp protease proteolytic subunit 1, putative, expressed, encoded by LOC_Os10g43050.1 (LOC_OS10G43050.1)
   enzyme: 4-coumarate-CoA ligase, encoded by LOC_Os08g34790.1 (LOC_OS08G34790.1)
   enzyme: rho GTPase activator, putative, expressed, encoded by LOC_Os07g46450.1 (LOC_OS07G46450.1)
   enzyme: pyrroline-5-carboxylate reductase, encoded by LOC_Os01g71990.1 (LOC_OS01G71990.1)
   enzyme: protein brittle-1, chloroplast precursor, putative, expressed, encoded by LOC_Os03g16080.1 (LOC_OS03G16080.1)
   enzyme: solute carrier family 2, facilitated glucose transporter member 8, putative, expressed, encoded by LOC_Os03g24870.1 (LOC_OS03G24870.1)
   enzyme: 4-(cytidine 5'-diphospho)-2-C-methyl-D-erythritol kinase, encoded by LOC_Os01g58790.1 (LOC_OS01G58790.1); located in plastid; evidence: experimental, PMID 17634747
   enzyme: kinase, encoded by LOC_Os02g32620.1 (LOC_OS02G32620.1)
   enzyme: homoserine kinase, encoded by LOC_Os04g58720.1 (LOC_OS04G58720.1), LOC_Os01g16930.1 (LOC_OS01G16930.1)
   enzyme: homoserine kinase, putative, expressed, encoded by LOC_Os02g58510.1 (LOC_OS02G58510.1)
   enzyme: expressed protein, encoded by LOC_Os01g23870.1 (LOC_OS01G23870.1)
2. L-cysteine + O-phospho-L-homoserine => cystathionine + phosphate (EC 2.5.1.-; CYSPH-RXN)
   enzyme: cystathionine gamma-synthase, putative, encoded by LOC_Os10g25950.1 (LOC_OS10G25950.1)
3. cystathionine + H2O => ammonia + pyruvate + L-homocysteine (EC 4.4.1.8; CYSTATHIONINE-BETA-LYASE-RXN)
   enzyme: cystathionine beta-lyase, encoded by LOC_Os11g35040.1 (LOC_OS11G35040.1), LOC_Os10g37340.1 (LOC_OS10G37340.1), LOC_Os06g23684.1 (LOC_OS06G23684.1), LOC_Os06g07960.1 (LOC_OS06G07960.1), LOC_Os06g07860.1 (LOC_OS06G07860.1), LOC_Os02g20360.1 (LOC_OS02G20360.1), LOC_Os02g19970.1 (LOC_OS02G19970.1), LOC_Os02g19924.1 (LOC_OS02G19924.1)
4. S-methyl-L-methionine + L-homocysteine => 2 L-methionine (EC 2.1.1.10; MMUM-RXN)
   enzyme: homocysteine S-methyltransferase, encoded by LOC_Os01g56610.1 (LOC_OS01G56610.1), LOC_Os03g12110.1 (LOC_OS03G12110.1), LOC_Os12g41390.1 (LOC_OS12G41390.1), LOC_Os10g28630.1 (LOC_OS10G28630.1)
5. L-homocysteine + S-adenosyl-L-methionine => S-adenosyl-L-homocysteine + L-methionine (EC 2.1.1.10; HOMOCYSTEINE-S-METHYLTRANSFERASE-RXN)
   enzyme: homocysteine S-methyltransferase, encoded by LOC_Os01g56610.1 (LOC_OS01G56610.1), LOC_Os03g12110.1 (LOC_OS03G12110.1), LOC_Os12g41390.1 (LOC_OS12G41390.1), LOC_Os10g28630.1 (LOC_OS10G28630.1)
   follows step 3
6. 5-methyltetrahydropteroyltri-L-glutamate + L-homocysteine => tetrahydropteroyltri-L-glutamate + L-methionine (EC 2.1.1.14; HOMOCYSMET-RXN)
   enzyme: 5-methyltetrahydropteroyltriglutamate-homocysteine S-methyltransferase, encoded by LOC_Os12g42876.1 (LOC_OS12G42876.1), LOC_Os12g42884.1 (LOC_OS12G42884.1)
   follows step 3

Genes (27): LOC_Os10g43050.1, LOC_Os08g34790.1, LOC_Os07g46450.1, LOC_Os01g71990.1, LOC_Os03g16080.1, LOC_Os03g24870.1, LOC_Os01g58790.1, LOC_Os02g32620.1, LOC_Os04g58720.1, LOC_Os02g58510.1, LOC_Os01g16930.1, LOC_Os01g23870.1, LOC_Os10g25950.1, LOC_Os11g35040.1, LOC_Os10g37340.1, LOC_Os06g23684.1, LOC_Os06g07960.1, LOC_Os06g07860.1, LOC_Os02g20360.1, LOC_Os02g19970.1, LOC_Os02g19924.1, LOC_Os01g56610.1, LOC_Os03g12110.1, LOC_Os12g41390.1, LOC_Os10g28630.1, LOC_Os12g42876.1, LOC_Os12g42884.1
